# Selenocompound metabolism - Pseudomonas wayambapalatensis
KEGG pathway pwy00450
Organism: Pseudomonas wayambapalatensis (Prokaryotes > Bacteria > other Gammaproteobacteria > Pseudomonas)
The steps and any description are KEGG's general ones. This genome's genes are matched to them by orthology.
Class: Metabolism > Metabolism of other amino acids

Reactions
* Hydrogen selenide => Selenophosphoric acid. ATP + Hydrogen selenide + H2O <=> AMP + Selenophosphoric acid + Orthophosphate (R03595, EC 2.7.9.3). Catalysed by selenide, water dikinase: selD (HU734_005040).
* L-Seryl-tRNA(Sec) + Selenophosphoric acid => L-Selenocysteinyl-tRNA(Sec). L-Seryl-tRNA(Sec) + Selenophosphoric acid <=> L-Selenocysteinyl-tRNA(Sec) + Orthophosphate (R08219, EC 2.9.1.1). Catalysed by L-seryl-tRNA(Ser) seleniumtransferase: selA (HU734_023395).
* Selenate => Adenylyl selenate. ATP + Selenate <=> Diphosphate + Adenylyl selenate (R04929, EC 2.7.7.4). Catalysed by bifunctional enzyme CysN/CysC: cysN (HU734_005560); sulfate adenylyltransferase subunit 2: cysD (HU734_005555).
* Se-Methyl-L-selenocysteine => Methaneselenol. Se-Methyl-L-selenocysteine + H2O <=> Pyruvate + Ammonia + Methaneselenol (R09366, EC 4.4.1.1). Catalysed by cystathionine gamma-lyase: HU734_018960.
* L-Selenocystathionine => Selenohomocysteine. L-Selenocystathionine + H2O <=> Selenohomocysteine + Ammonia + Pyruvate (R04941, EC 4.4.1.13). Catalysed by cysteine-S-conjugate beta-lyase: metC (HU734_011645).
* Selenohomocysteine => L-Selenomethionine. Selenohomocysteine + 5-Methyltetrahydropteroyltri-L-glutamate <=> L-Selenomethionine + Tetrahydropteroyltri-L-glutamate (R09365, EC 2.1.1.13, 2.1.1.14). Catalysed by 5-methyltetrahydrofolate--homocysteine methyltransferase: metH (HU734_014855); 5-methyltetrahydropteroyltriglutamate--homocysteine methyltransferase: HU734_015865.
* L-Selenomethionine => Methaneselenol. L-Selenomethionine + H2O <=> Methaneselenol + Ammonia + 2-Oxobutanoate (R04770, EC 4.4.1.1, 4.4.1.11). Catalysed by cystathionine gamma-lyase: HU734_018960; methionine-gamma-lyase: HU734_005580.
* L-Selenomethionine => Selenomethionyl-tRNA(Met). ATP + L-Selenomethionine + tRNA(Met) <=> AMP + Diphosphate + Selenomethionyl-tRNA(Met) (R04773, EC 6.1.1.10). Catalysed by methionyl-tRNA synthetase: metG (HU734_019715).
